# LOC107404421 targets

Organism: Ziziphus jujuba
Source: PlantRegMap
Method: promoter motif matches that lie in conserved elements or pass the FunTFBS conservation filter

Targets with a functional binding site (FunTFBS) (38):
LOC107403462, LOC107403787, LOC107404609, LOC107405268, LOC107406338, LOC107406382, LOC107406488, LOC107406992, LOC107412600, LOC107414927, LOC107415029, LOC107415479, LOC107415902, LOC107416683, LOC107416685, LOC107417835, LOC107418571, LOC107420934, LOC107420936, LOC107421757, LOC107422772, LOC107423071, LOC107423460, LOC107423537, LOC107423540,
LOC107425089, LOC107431412, LOC107431714, LOC107431724, LOC107431887, LOC107435072, LOC107435182, LOC107435309, LOC107435606, LOC107435943, TRNAF-GAA, TRNAK-CUU, TRNAW-CCA

Targets with a motif in a conserved element (219):
LOC107403393 LOC107403662 LOC107403897 LOC107404055 LOC107404141 LOC107404226 LOC107404421 LOC107404461 LOC107404515 LOC107404645 LOC107404761 LOC107404865 LOC107404869 LOC107405232 LOC107405526 LOC107405629 LOC107405632 LOC107405772 LOC107406017 LOC107406224 LOC107406729 LOC107406940 LOC107406955 LOC107406999 LOC107407057
LOC107407427 LOC107407548 LOC107410538 LOC107410540 LOC107410562 LOC107411049 LOC107411092 LOC107411154 LOC107411352 LOC107411399 LOC107411473 LOC107411547 LOC107411561 LOC107411842 LOC107411849 LOC107411877 LOC107411908 LOC107412120 LOC107412170 LOC107412220 LOC107412509 LOC107412528 LOC107412530 LOC107412538 LOC107412953
LOC107413162 LOC107413265 LOC107413786 LOC107413884 LOC107413917 LOC107414238 LOC107414281 LOC107414567 LOC107414839 LOC107414872 LOC107414902 LOC107414976 LOC107415089 LOC107415140 LOC107415305 LOC107415422 LOC107415500 LOC107415783 LOC107415784 LOC107415951 LOC107416111 LOC107416152 LOC107416181 LOC107416296 LOC107416516
LOC107416870 LOC107417196 LOC107417259 LOC107417613 LOC107417800 LOC107417837 LOC107417999 LOC107418357 LOC107418366 LOC107418370 LOC107418379 LOC107418479 LOC107418674 LOC107418723 LOC107418902 LOC107419036 LOC107419387 LOC107419563 LOC107419761 LOC107419855 LOC107419856 LOC107419912 LOC107420000 LOC107420108 LOC107420394
LOC107420526 LOC107420560 LOC107420673 LOC107420732 LOC107420736 LOC107420773 LOC107420789 LOC107420857 LOC107420896 LOC107420929 LOC107420932 LOC107421084 LOC107421122 LOC107421256 LOC107421289 LOC107421391 LOC107422241 LOC107422376 LOC107423055 LOC107423536 LOC107423625 LOC107423667 LOC107423787 LOC107423853 LOC107423869
LOC107424006 LOC107424009 LOC107424347 LOC107424501 LOC107424632 LOC107424654 LOC107424791 LOC107424971 LOC107425012 LOC107425211 LOC107425318 LOC107425593 LOC107425728 LOC107426136 LOC107426143 LOC107426146 LOC107426177 LOC107426574 LOC107426665 LOC107426786 LOC107426801 LOC107426810 LOC107426996 LOC107427071 LOC107427270
LOC107427405 LOC107428109 LOC107428110 LOC107428200 LOC107428314 LOC107428370 LOC107428585 LOC107428780 LOC107428788 LOC107428919 LOC107428999 LOC107429521 LOC107429614 LOC107429853 LOC107430060 LOC107430161 LOC107430234 LOC107430280 LOC107430295 LOC107430686 LOC107430702 LOC107430764 LOC107430939 LOC107431185 LOC107431441
LOC107431459 LOC107431537 LOC107431810 LOC107431959 LOC107431970 LOC107432091 LOC107432309 LOC107432310 LOC107432346 LOC107432355 LOC107432404 LOC107432555 LOC107432628 LOC107432815 LOC107432906 LOC107433194 LOC107433338 LOC107433642 LOC107433696 LOC107433825 LOC107433997 LOC107434097 LOC107434179 LOC107434185 LOC107434220
LOC107434234 LOC107434236 LOC107434301 LOC107434444 LOC107434608 LOC107434634 LOC107434912 LOC107435108 LOC107435465 LOC107435532 LOC107435599 LOC107435845 LOC107435993 TRNAL-UAA TRNAN-GUU TRNAP-CGG TRNAP-UGG TRNAQ-CUG TRNAR-GCG

Product: ethylene-responsive transcription factor ABI4
